Chorismate biosynthesis in Bradyrhizobium lablabi

Class: Metabolic intermediate biosynthesis. Proteins placed by automatic annotation (unreviewed entries).

Sub-pathway: chorismate from D-erythrose 4-phosphate and phosphoenolpyruvate
Step 1 of 7: 3-deoxy-7-phosphoheptulonate synthase (EC 2.5.1.54). Genes: CQ14_28320 (A0A0R3M6I7)
  D-erythrose 4-phosphate + phosphoenolpyruvate + H2O = 7-phospho-2-dehydro-3-deoxy-D-arabino-heptonate + phosphate [RHEA:14717]
Step 2 of 7: 3-dehydroquinate synthase (EC 4.2.3.4). Genes: aroB (CQ14_27135, A0A0R3MLH4), aroB (SAMN05444159_3537, A0A1M6TBZ7)
  7-phospho-2-dehydro-3-deoxy-D-arabino-heptonate = 3-dehydroquinate + phosphate [RHEA:21968]
Step 3 of 7: 3-dehydroquinate dehydratase (EC 4.2.1.10). Genes: aroQ (CQ14_39615, A0A0R3MK18), aroQ (CQ14_31370, A0A0R3N3G1), aroQ (SAMN05444159_0255, A0A1M6I839), aroQ (SAMN05444159_3518, A0A1M6T9N7)
  3-dehydroquinate = 3-dehydroshikimate + H2O [RHEA:21096]
Step 4 of 7: shikimate dehydrogenase (NADP(+)) (EC 1.1.1.25). Genes: aroE (CQ14_16515, A0A0R3MF60), aroE (CQ14_29995, A0A0R3MJU8), aroE (SAMN05444159_3230, A0A1M6SCM9), aroE (SAMN05444159_4043, A0A1M6UVB0), aroE (SAMN05444159_5404, A0A1M6Z1J6)
  shikimate + NADP(+) = 3-dehydroshikimate + NADPH + H(+) [RHEA:17737]
Step 5 of 7: shikimate kinase (EC 2.7.1.71). Genes: aroK (CQ14_11755, A0A0R3MKJ5), aroK (CQ14_27140, A0A0R3MQF9), aroK (SAMN05444159_3538, A0A1M6TC67), aroK (SAMN05444159_4576, A0A1M6WJ70)
  shikimate + ATP = 3-phosphoshikimate + ADP + H(+) [RHEA:13121]
Step 6 of 7: 3-phosphoshikimate 1-carboxyvinyltransferase (EC 2.5.1.19). Genes: aroA (CQ14_12290, A0A0R3MAB2), aroA (SAMN05444159_3790, A0A1M6U550)
  3-phosphoshikimate + phosphoenolpyruvate = 5-O-(1-carboxyvinyl)-3-phosphoshikimate + phosphate [RHEA:21256]
Step 7 of 7: chorismate synthase (EC 4.2.3.5). Genes: aroC (CQ14_00080, A0A0R3MS90), aroC (SAMN05444159_1774, A0A1M6MWX1)
  5-O-(1-carboxyvinyl)-3-phosphoshikimate = chorismate + phosphate [RHEA:21020]
